Pentose phosphate pathway in Fomitopsis schrenkii

Class: Carbohydrate degradation. Proteins placed by automatic annotation (unreviewed entries).

Sub-pathway: D-ribose 5-phosphate from D-ribulose 5-phosphate (non-oxidative stage)
Step 1 of 1: ribose-5-phosphate isomerase (EC 5.3.1.6). Genes: FOMPIDRAFT_39757 (S8F5X7)
  aldehydo-D-ribose 5-phosphate = D-ribulose 5-phosphate [RHEA:14657]

Sub-pathway: D-glyceraldehyde 3-phosphate and beta-D-fructose 6-phosphate from D-ribose 5-phosphate and D-xylulose 5-phosphate (non-oxidative stage)
Step 2 of 3: transaldolase (EC 2.2.1.2). Genes: FOMPIDRAFT_1025945 (S8F8Q4)
  D-sedoheptulose 7-phosphate + D-glyceraldehyde 3-phosphate = D-erythrose 4-phosphate + beta-D-fructose 6-phosphate [RHEA:17053]

Sub-pathway: D-ribulose 5-phosphate from D-glucose 6-phosphate (oxidative stage)
Step 1 of 3: glucose-6-phosphate dehydrogenase (NADP(+)) (EC 1.1.1.49); glucose-6-phosphate dehydrogenase [NAD(P)(+)] (EC 1.1.1.363). Genes: FOMPIDRAFT_1025831 (S8F9M8)
  D-glucose 6-phosphate + NADP(+) = 6-phospho-D-glucono-1,5-lactone + NADPH + H(+) [RHEA:15841]
Step 2 of 3: 6-phosphogluconolactonase (EC 3.1.1.31). Genes: FOMPIDRAFT_1021894 (S8EG97)
  6-phospho-D-glucono-1,5-lactone + H2O = 6-phospho-D-gluconate + H(+) [RHEA:12556]
Step 3 of 3: phosphogluconate dehydrogenase (NADP(+)-dependent, decarboxylating) (EC 1.1.1.44). Genes: FOMPIDRAFT_1021897 (S8G1G7)
  6-phospho-D-gluconate + NADP(+) = D-ribulose 5-phosphate + CO2 + NADPH [RHEA:10116]

Sub-pathway: D-xylulose 5-phosphate from D-ribulose 5-phosphate (non-oxidative stage)
Step 1 of 1: ribulose-phosphate 3-epimerase (EC 5.1.3.1). Genes: FOMPIDRAFT_1022130 (S8G0Z1)
  D-ribulose 5-phosphate = D-xylulose 5-phosphate [RHEA:13677]

Not placed at a step:
Other members. Genes: FOMPIDRAFT_1031065 (S8E2Z7)
